One subsystem of Lelliottia_amnigena_S16_bc16_testmultiplegenomes (TheMEMOLab/SalmonMicrobialGenomeAtlas_SMGA), a genome-scale metabolic model of Lelliottia amnigena: 5 reactions and 5 genes.
The model file names no subsystems; reactions are grouped by the subsystem or pathway that their identifiers have in BiGG, VMH, KEGG or MetaCyc, so a group may be only a fragment of its pathway.

1. sn Glycero 3 phosphocholine glycerophosphohydrolase, EC 3.1.4.2, 3.1.4.46
   H2O + Sn-Glycero-3-phosphocholine → H+ + Glycerol 3-phosphate + Choline  (cytosol)
   Genes: Lelliottia_amnigena_S16_bc16__testmultiplegenomes.RAST.CDS.2737

2. sn Glycerol 3 phosphate NAD plus 2 oxidoreductase, EC 1.1.1.8, 1.1.1.94
   NAD+ + Glycerol 3-phosphate ⇌ H+ + NADH + Dihydroxyacetone phosphate  (cytosol)
   Genes: Lelliottia_amnigena_S16_bc16__testmultiplegenomes.RAST.CDS.2244

3. sn Glycerol 3 phosphate NADP plus 2 oxidoreductase, EC 1.1.1.94
   NADP+ + Glycerol 3-phosphate ⇌ H+ + NADPH + Dihydroxyacetone phosphate  (cytosol)
   Genes: Lelliottia_amnigena_S16_bc16__testmultiplegenomes.RAST.CDS.2244

4. sn Glycerol 3 phosphate acceptor 2 oxidoreductase, EC 1.1.5.3, 1.1.99.5
   H+ + FAD + Glycerol 3-phosphate ⇌ FADH2 + Dihydroxyacetone phosphate  (cytosol)
   Genes: Lelliottia_amnigena_S16_bc16__testmultiplegenomes.RAST.CDS.3954 or Lelliottia_amnigena_S16_bc16__testmultiplegenomes.RAST.CDS.3953 or Lelliottia_amnigena_S16_bc16__testmultiplegenomes.RAST.CDS.2755

5. sn Glycero 3 phosphoethanolamine glycerophosphohydrolase, EC 3.1.4.2, 3.1.4.46
   H2O + Sn-Glycero-3-phosphoethanolamine → H+ + Glycerol 3-phosphate + Ethanolamine  (cytosol)
   Genes: Lelliottia_amnigena_S16_bc16__testmultiplegenomes.RAST.CDS.2737

Genes: Lelliottia_amnigena_S16_bc16__testmultiplegenomes.RAST.CDS.2244, Lelliottia_amnigena_S16_bc16__testmultiplegenomes.RAST.CDS.3954, Lelliottia_amnigena_S16_bc16__testmultiplegenomes.RAST.CDS.3953, Lelliottia_amnigena_S16_bc16__testmultiplegenomes.RAST.CDS.2755, Lelliottia_amnigena_S16_bc16__testmultiplegenomes.RAST.CDS.2737

Subsystem: Glycerophospholipid metabolism